Carbohydrate metabolism > starch metabolism > biosynthesis > starch synthase activities
Cardamine hirsuta, MapMan bin assignment (PLAZA 5.0)

Identifier: 3.2.2.4
Parent bin: Carbohydrate metabolism > starch metabolism > biosynthesis
Child terms with annotated genes: Carbohydrate metabolism > starch metabolism > biosynthesis > starch synthase activities > starch synthase (SSI) (1); Carbohydrate metabolism > starch metabolism > biosynthesis > starch synthase activities > starch synthase (SSII) (1); Carbohydrate metabolism > starch metabolism > biosynthesis > starch synthase activities > starch synthase (SSIII) (1); Carbohydrate metabolism > starch metabolism > biosynthesis > starch synthase activities > starch synthase (SSIV) (1); Carbohydrate metabolism > starch metabolism > biosynthesis > starch synthase activities > starch synthase (SS5) (1); Carbohydrate metabolism > starch metabolism > biosynthesis > starch synthase activities > granule-bound starch (amylose) synthase (1); Carbohydrate metabolism > starch metabolism > biosynthesis > starch synthase activities > amylose biosynthesis regulatory scaffold protein (1)

Carbohydrate metabolism > starch metabolism > biosynthesis > starch synthase activities > starch synthase (SSI) (1):
- CARHR189200

Carbohydrate metabolism > starch metabolism > biosynthesis > starch synthase activities > starch synthase (SSII) (1):
- CARHR075860

Carbohydrate metabolism > starch metabolism > biosynthesis > starch synthase activities > starch synthase (SSIII) (1):
CARHR012030

Carbohydrate metabolism > starch metabolism > biosynthesis > starch synthase activities > starch synthase (SSIV) (1):
CARHR224990

Carbohydrate metabolism > starch metabolism > biosynthesis > starch synthase activities > starch synthase (SS5) (1):
CARHR279670

Carbohydrate metabolism > starch metabolism > biosynthesis > starch synthase activities > granule-bound starch (amylose) synthase (1):
CARHR032230

Carbohydrate metabolism > starch metabolism > biosynthesis > starch synthase activities > amylose biosynthesis regulatory scaffold protein (1):
CARHR262440
